Medtr4g035590 targets
Medicago truncatula, PlantRegMap

Method: promoter scan with the factor's binding motif, no further support

Genes with the motif in their promoter (790):
Medtr1g098240, Medtr5g035910, Medtr5g025500, Medtr1g086080, Medtr6g018420, Medtr1g090220, Medtr1g054775, Medtr6g055157, Medtr3g464780, Medtr2g059195, Medtr3g111670, Medtr4g070790, Medtr1g083330, Medtr3g436330, Medtr0430s0040, Medtr1g047190, Medtr7g088850, Medtr4g097260, Medtr5g038180, Medtr3g009960, Medtr5g068570, Medtr5g025810, Medtr5g063950, Medtr7g082910, Medtr1g074120,
Medtr2g035580, Medtr1g022245, Medtr6g034485, Medtr1g011470, Medtr1g112690, Medtr7g059355, Medtr8g470840, Medtr8g461160, Medtr6g092740, Medtr6g083940, Medtr4g132450, Medtr5g015640, Medtr2g048570, Medtr5g043705, Medtr6g012140, Medtr5g046930, Medtr5g062340, Medtr8g073340, Medtr6g016785, Medtr5g059190, Medtr8g101550, Medtr3g090955, Medtr4g005070, Medtr5g073240, Medtr3g010440,
Medtr2g438470, Medtr4g072340, Medtr0013s0230, Medtr4g131130, Medtr3g087090, Medtr6g034055, Medtr1g047090, Medtr7g034340, Medtr1g095970, Medtr3g062910, Medtr4g065113, Medtr1g070415, Medtr1g053845, Medtr6g038760, Medtr1g033410, Medtr8g040060, Medtr1g042850, Medtr4g094325, Medtr5g033220, Medtr8g031850, Medtr5g084310, Medtr3g092635, Medtr4g028540, Medtr4g070160, Medtr8g062880,
Medtr7g097000, Medtr6g092580, Medtr8g089010, Medtr6g015760, Medtr5g037380, Medtr6g004780, Medtr8g008500, Medtr1g075550, Medtr7g026090, Medtr4g120800, Medtr3g053130, Medtr2g035850, Medtr4g073530, Medtr8g103940, Medtr3g102920, Medtr3g072880, Medtr5g021060, Medtr3g020520, Medtr7g091500, Medtr1g103110, Medtr6g010800, Medtr5g032870, Medtr4g124980, Medtr2g093410, Medtr1g061910,
Medtr3g062680, Medtr3g047670, Medtr7g090570, Medtr4g019280, Medtr7g058370, Medtr1g116240, Medtr7g007770, Medtr2g070110, Medtr1g111530, Medtr6g023930, Medtr8g037750, Medtr8g028080, Medtr2g041140, Medtr3g101180, Medtr7g011280, Medtr1g053035, Medtr4g096730, Medtr3g007870, Medtr5g071720, Medtr4g131110, Medtr2g045410, Medtr3g052090, Medtr1g051605, Medtr6g016745, Medtr1g009990,
Medtr6g083920, Medtr2g103640, Medtr8g039470, Medtr5g030470, Medtr5g082070, Medtr2g094620, Medtr5g071805, Medtr3g072883, Medtr3g114160, Medtr4g106700, Medtr6g045327, Medtr6g033890, Medtr3g114810, Medtr5g071833, Medtr7g090300, Medtr2g025830, Medtr0168s0080, Medtr3g464290, Medtr4g048330, Medtr1g064390, Medtr2g013550, Medtr7g028468, Medtr1g060620, Medtr6g009390, Medtr8g013000,
Medtr3g077870, Medtr1g070150, Medtr1g015670, Medtr4g017730, Medtr2g438800, Medtr3g057800, Medtr7g087550, Medtr3g054400, Medtr1g092930, Medtr4g114950, Medtr7g056017, Medtr7g014570, Medtr5g077420, Medtr2g034610, Medtr5g006200, Medtr8g445150, Medtr0205s0040, Medtr2g028380, Medtr2g437540, Medtr2g022620, Medtr5g018120, Medtr8g098775, Medtr5g047240, Medtr8g069505, Medtr8g043510,
Medtr6g027540, Medtr3g019040, Medtr7g112740, Medtr3g062317, Medtr8g469750, Medtr1g114280, Medtr3g100770, Medtr2g017760, Medtr1g085320, Medtr4g023100, Medtr4g065810, Medtr1g056260, Medtr6g071410, Medtr4g084440, Medtr1g082870, Medtr4g014480, Medtr1g058210, Medtr5g074345, Medtr4g107720, Medtr3g091503, Medtr7g039240, Medtr1g090703, Medtr3g058710, Medtr8g071950, Medtr4g123440,
Medtr1g492590, Medtr4g016670, Medtr1g035410, Medtr3g451410, Medtr6g084770, Medtr5g069370, Medtr4g045737, Medtr2g021300, Medtr5g066090, Medtr4g134280, Medtr1g076920, Medtr0029s0060, Medtr6g081950, Medtr5g046830, Medtr4g050940, Medtr2g437720, Medtr5g018170, Medtr3g010310, Medtr8g028065, Medtr1g069520, Medtr6g079090, Medtr4g035510, Medtr3g100110, Medtr6g461770, Medtr3g030950,
Medtr4g108280, Medtr3g104475, Medtr8g090375, Medtr0001s0380, Medtr5g027210, Medtr7g006450, Medtr5g086090, Medtr7g070300, Medtr5g085480, Medtr4g094240, Medtr2g075310, Medtr1g025560, Medtr2g012920, Medtr4g121923, Medtr3g031110, Medtr7g044880, Medtr4g029710, Medtr8g461050, Medtr1g093370, Medtr1g083770, Medtr6g092970, Medtr7g076710, Medtr1g102220, Medtr7g024960, Medtr8g469850,
Medtr8g102290, Medtr1g066910, Medtr7g085277, Medtr1g050385, Medtr1g008050, Medtr7g099130, Medtr5g079560, Medtr8g445330, Medtr3g089640, Medtr7g011050, Medtr4g088260, Medtr5g016630, Medtr3g074890, Medtr4g021530, Medtr6g465880, Medtr1g059900, Medtr8g466040, Medtr7g098860, Medtr1g095703, Medtr7g451830, Medtr2g089570, Medtr6g014050, Medtr5g069990, Medtr7g024990, Medtr7g026050,
Medtr8g018420, Medtr3g046927, Medtr4g113990, Medtr7g086470, Medtr3g096520, Medtr3g114460, Medtr7g065630, Medtr7g071940, Medtr4g011450, Medtr4g061550, Medtr5g009130, Medtr2g093620, Medtr8g446780, Medtr8g041845, Medtr5g023480, Medtr2g026620, Medtr7g093510, Medtr5g009910, Medtr3g109928, Medtr1g041550, Medtr4g100470, Medtr7g072520, Medtr3g049140, Medtr3g098130, Medtr5g040030,
Medtr4g123990, Medtr1g082400, Medtr1g077670, Medtr3g451030, Medtr7g050470, Medtr2g093390, Medtr6g445440, Medtr4g051270, Medtr6g076110, Medtr7g063760, Medtr2g017495, Medtr1g010310, Medtr1g115550, Medtr4g086560, Medtr2g027000, Medtr7g451050, Medtr3g464030, Medtr3g463590, Medtr1g037560, Medtr6g009250, Medtr5g040770, Medtr7g065260, Medtr7g058315, Medtr1g098970, Medtr3g090790,
Medtr5g010420, Medtr6g008210, Medtr8g093080, Medtr4g036045, Medtr3g029680, Medtr2g083955, Medtr8g014250, Medtr6g043810, Medtr1g008885, Medtr7g056303, Medtr5g071810, Medtr1g044040, Medtr1g062360, Medtr7g100460, Medtr4g077930, Medtr3g450690, Medtr1g042735, Medtr7g114490, Medtr2g435490, Medtr7g092200, Medtr4g081210, Medtr7g017370, Medtr5g017230, Medtr5g029060, Medtr7g091660,
Medtr0465s0020, Medtr3g087440, Medtr2g054560, Medtr4g084680, Medtr1g052680, Medtr8g021320, Medtr2g073020, Medtr2g062400, Medtr4g026660, Medtr2g029530, Medtr7g093310, Medtr3g005755, Medtr5g078300, Medtr7g079640, Medtr6g059410, Medtr1g024065, Medtr1g041725, Medtr3g078430, Medtr4g015360, Medtr1g089090, Medtr3g094020, Medtr5g040810, Medtr0045s0010, Medtr8g014240, Medtr3g465990,
Medtr1g007950, Medtr7g009070, Medtr3g106750, Medtr4g097250, Medtr1g087900, Medtr5g034740, Medtr1g060700, Medtr6g080440, Medtr1g094235, Medtr4g107930, Medtr3g052270, Medtr1g080770, Medtr7g027170, Medtr8g065120, Medtr4g019160, Medtr3g091380, Medtr4g031650, Medtr7g010970, Medtr5g089690, Medtr2g449950, Medtr1g112590, Medtr3g448790, Medtr3g462550, Medtr1g089960, Medtr8g461810,
Medtr5g041400, Medtr4g019300, Medtr3g098800, Medtr7g093213, Medtr7g065910, Medtr1g053790, Medtr4g131020, Medtr6g023955, Medtr7g100322, Medtr1g108660, Medtr1g072600, Medtr7g078460, Medtr7g021585, Medtr3g049103, Medtr3g014470, Medtr4g035850, Medtr8g028180, Medtr2g014510, Medtr5g048550, Medtr0028s0240, Medtr4g065780, Medtr1g018990, Medtr8g087990, Medtr4g049910, Medtr8g011373,
Medtr7g105010, Medtr7g071883, Medtr5g081120, Medtr2g028880, Medtr3g110460, Medtr8g008930, Medtr3g055740, Medtr1g053530, Medtr7g035455, Medtr0055s0100, Medtr5g076150, Medtr1g043055, Medtr6g090520, Medtr7g069550, Medtr1g112950, Medtr2g104360, Medtr3g086160, Medtr1g069415, Medtr1g114250, Medtr6g013030, Medtr5g072080, Medtr3g467210, Medtr1g093730, Medtr8g077730, Medtr1g009650,
Medtr3g028570, Medtr7g047640, Medtr0273s0030, Medtr7g056400, Medtr3g041760, Medtr7g062260, Medtr1g028950, Medtr7g062210, Medtr2g100470, Medtr2g081470, Medtr1g007400, Medtr8g463970, Medtr1g051585, Medtr5g006100, Medtr1g097300, Medtr7g023210, Medtr4g082970, Medtr8g012960, Medtr4g023040, Medtr6g088835, Medtr3g462130, Medtr3g084160, Medtr4g075230, Medtr3g073450, Medtr3g050240,
Medtr1g025500, Medtr1176s0010, Medtr2g007060, Medtr3g006500, Medtr6g013050, Medtr7g021960, Medtr5g053850, Medtr1g015980, Medtr5g065700, Medtr3g075140, Medtr1g029710, Medtr4g084225, Medtr4g134240, Medtr4g011610, Medtr1g442850, Medtr2g096970, Medtr1g098680, Medtr5g033200, Medtr5g034990, Medtr4g071143, Medtr2g075480, Medtr5g090070, Medtr8g066580, Medtr7g056703, Medtr4g124000,
Medtr4g026380, Medtr5g029915, Medtr3g114300, Medtr1g108770, Medtr4g013210, Medtr6g039190, Medtr8g005215, Medtr1g057400, Medtr8g091995, Medtr4g083315, Medtr1g019005, Medtr7g023560, Medtr0338s0050, Medtr4g007550, Medtr3g098090, Medtr5g030710, Medtr5g057633, Medtr5g084810, Medtr3g100200, Medtr6g016015, Medtr3g089005, Medtr4g009340, Medtr8g011340, Medtr5g086110, Medtr8g020437,
Medtr1g072610, Medtr7g070290, Medtr5g078210, Medtr7g079940, Medtr6g078200, Medtr8g072590, Medtr4g102240, Medtr0004s0530, Medtr4g066180, Medtr2g069060, Medtr3g010450, Medtr5g045510, Medtr4g081640, Medtr6g034335, Medtr1g105605, Medtr3g102690, Medtr3g045040, Medtr3g102840, Medtr2g090525, Medtr6g035385, Medtr2g102340, Medtr7g033910, Medtr5g092130, Medtr6g053420, Medtr4g461050,
Medtr4g117290, Medtr4g068510, Medtr1g067780, Medtr5g085490, Medtr4g118350, Medtr5g074790, Medtr2g105650, Medtr3g049870, Medtr5g065623, Medtr1g025810, Medtr0022s0020, Medtr1g031310, Medtr8g014920, Medtr7g106840, Medtr6g033640, Medtr3g083570, Medtr3g054370, Medtr8g107620, Medtr1g107400, Medtr8g101260, Medtr3g021215, Medtr4g021865, Medtr7g117745, Medtr8g463940, Medtr4g064730,
Medtr1g044590, Medtr6g038570, Medtr6g080710, Medtr1553s0010, Medtr1g116230, Medtr3g102950, Medtr5g024010, Medtr8g031900, Medtr6g453220, Medtr3g461460, Medtr1g086153, Medtr1g108620, Medtr4g078390, Medtr3g082580, Medtr3g466190, Medtr7g083065, Medtr7g022000, Medtr2g093350, Medtr7g015670, Medtr3g116270, Medtr5g072060, Medtr4g107830, Medtr3g062730, Medtr8g015670, Medtr7g086990,
Medtr5g039770, Medtr8g067425, Medtr8g088020, Medtr6g453350, Medtr5g026730, Medtr3g074460, Medtr5g028560, Medtr3g077080, Medtr3g452210, Medtr4g109760, Medtr3g087990, Medtr1g099210, Medtr1g028560, Medtr7g101780, Medtr6g079430, Medtr2g090615, Medtr4g088485, Medtr6g087540, Medtr5g083780, Medtr6g488250, Medtr0293s0020, Medtr7g010570, Medtr7g010690, Medtr4g129850, Medtr8g013055,
Medtr8g028680, Medtr5g068140, Medtr6g452600, Medtr4g114647, Medtr3g033580, Medtr8g040620, Medtr4g078510, Medtr5g093750, Medtr8g093090, Medtr7g069480, Medtr8g062702, Medtr5g089870, Medtr1g019030, Medtr3g020590, Medtr5g004690, Medtr3g052050, Medtr7g012030, Medtr4g070380, Medtr7g075900, Medtr6g027000, Medtr3g451090, Medtr2g038680, Medtr4g036150, Medtr8g027510, Medtr7g101050,
Medtr3g111830, Medtr5g039180, Medtr8g102050, Medtr7g025000, Medtr8g081540, Medtr1g007153, Medtr3g020280, Medtr4g094368, Medtr2g096120, Medtr3g010940, Medtr7g088890, Medtr0320s0040, Medtr5g085650, Medtr1g090743, Medtr8g087753, Medtr2g093520, Medtr7g021040, Medtr5g036210, Medtr8g080870, Medtr7g481590, Medtr6g463460, Medtr7g451360, Medtr6g086280, Medtr5g086490, Medtr7g030020,
Medtr0105s0030, Medtr5g095700, Medtr1g049020, Medtr2g020820, Medtr2g014600, Medtr4g069430, Medtr7g028120, Medtr3g073700, Medtr4g036950, Medtr4g073580, Medtr6g092480, Medtr6g045427, Medtr0075s0020, Medtr8g012755, Medtr8g012160, Medtr8g075830, Medtr0393s0050, Medtr4g023050, Medtr2g435550, Medtr2g027770, Medtr8g070055, Medtr6g027100, Medtr0044s0160, Medtr2g039620, Medtr3g112420,
Medtr7g009265, Medtr3g091830, Medtr5g098130, Medtr4g123630, Medtr4g020490, Medtr8g079290, Medtr2g039860, Medtr2g073040, Medtr7g045690, Medtr1g105575, Medtr3g103410, Medtr5g027950, Medtr3g052200, Medtr1g015490, Medtr1g080472, Medtr7g006700, Medtr1g014280, Medtr3g437610, Medtr6g055980, Medtr5g041380, Medtr1g093010, Medtr6g005330, Medtr3g100760, Medtr1g046400, Medtr1g066630,
Medtr8g078850, Medtr1g054380, Medtr8g091920, Medtr5g074800, Medtr6g466470, Medtr5g083440, Medtr8g432480, Medtr1g068710, Medtr5g038410, Medtr3g086430, Medtr2g436420, Medtr5g022590, Medtr4g120790, Medtr2g086990, Medtr4g068290, Medtr7g038730, Medtr2g016050, Medtr5g046350, Medtr4g061570, Medtr6g013680, Medtr0002s0930, Medtr5g024090, Medtr2g035480, Medtr1g079890, Medtr7g451380,
Medtr3g435920, Medtr2g061450, Medtr3g467050, Medtr4g071120, Medtr8g073260, Medtr8g031420, Medtr4g037285, Medtr4g039880, Medtr7g093340, Medtr8g074130, Medtr6g066010, Medtr7g007840, Medtr1g105865, Medtr4g122580, Medtr8g040780, Medtr3g090665, Medtr7g100100, Medtr0643s0010, Medtr6g013290, Medtr4g084950, Medtr4g055990, Medtr6g006700, Medtr3g106830, Medtr0003s0530, Medtr4g050400,
Medtr8g106435, Medtr6g065530, Medtr6g027650, Medtr6g084700, Medtr3g055210, Medtr5g041530, Medtr2g064800, Medtr1g031340, Medtr3g466630, Medtr1g057670, Medtr1778s0010, Medtr3g104460, Medtr8g102660, Medtr2g024240, Medtr4g078160
